A KEGG organism pathway
Organism: Luteitalea sp. TBR-22 (Prokaryotes > Bacteria > Acidobacteriota > Luteitalea)
Derived from the reference map by orthology, which does not show that the pathway is active here.

Genes
- TBR22_A45680: peptidyl-prolyl cis-trans isomerase [K03767; EC 5.2.1.8]

The pathway described above: Viral life cycle - HIV-1 - Luteitalea sp. TBR-22
KEGG pathway lub03250
Class: Genetic Information Processing > Information processing in viruses
